(R)-mevalonate degradation in Flavobacterium fluvii

Class: Metabolic intermediate metabolism. Proteins placed by automatic annotation (unreviewed entries).

Sub-pathway: (S)-3-hydroxy-3-methylglutaryl-CoA from (R)-mevalonate
Step 1 of 1: hydroxymethylglutaryl-CoA reductase (EC 1.1.1.88). Genes: SAMN05443549_101982 (A0A1M5FXF2)
  (R)-mevalonate + 2 NAD(+) + CoA = (3S)-3-hydroxy-3-methylglutaryl-CoA + 2 NADH + 2 H(+) [RHEA:14833]
